Cholesterol metabolism in Enterococcus gilvus ATCC BAA 350
Subsystem of AGORA2 Enterococcus gilvus ATCC BAA 350, a genome-scale metabolic model of Enterococcus gilvus ATCC BAA 350, version 2.01. It holds 6 reactions and 6 genes.

1. Dimethylallyltranstransferase, EC 2.5.1.1
   Dimethylallyl diphosphate + Isopentenyl diphosphate => Geranyl diphosphate + Diphosphate  (cytosol)
   Genes: unknown gene and UKC_RS09600 and unknown genes

2. Geranyltranstransferase, EC 2.5.1.10
   Geranyl diphosphate + Isopentenyl diphosphate => Farnesyl diphosphate + Diphosphate  (cytosol)
   Genes: unknown genes and UKC_RS09600 and unknown gene

3. farnesyl-diphosphate:farnesyl-diphosphate farnesyltransferase (4,4-diapophytoene forming)
   2 Farnesyl diphosphate => Dehydrosqualene + 2 Diphosphate  (cytosol)
   Genes: UKC_RS13125

4. Farnesyltranstransferase, EC 2.5.1.29
   Farnesyl diphosphate + Isopentenyl diphosphate => 2-trans,6-trans,10-trans-geranylgeranyl diphosphate(3-) + Diphosphate  (cytosol)
   Genes: (UKC_RS12860 or UKC_RS00750) or UKC_RS00745

5. Farnesyltranstransferase (Trans, Trans, Cis-Geranylgeranyl Diphosphate-Generating), EC 2.5.1.-
   Farnesyl diphosphate + Isopentenyl diphosphate => Diphosphate + trans,trans,cis-Geranylgeranyl diphosphate  (cytosol)
   Genes: UKC_RS10375

6. (R)-Mevalonate:NADP+ Oxidoreductase (Coa Acylating), EC 1.1.1.34
   Coenzyme A + (R)-mevalonate + 2 Nicotinamide adenine dinucleotide phosphate <=> 2 proton + Hydroxymethylglutaryl-CoA + 2 Nicotinamide adenine dinucleotide phosphate - reduced  (cytosol)